L-arginine biosynthesis in Mariniflexile fucanivorans

Class: Amino-acid biosynthesis. Proteins placed by automatic annotation (unreviewed entries).

Sub-pathway: N(2)-acetyl-L-ornithine from L-glutamate
Step 2 of 4: acetylglutamate kinase (EC 2.7.2.8). Genes: argB (EV196_105151, A0A4R1RHG7)
  N-acetyl-L-glutamate + ATP = N-acetyl-L-glutamyl 5-phosphate + ADP [RHEA:14629]
Step 3 of 4: N-acetyl-gamma-glutamyl-phosphate reductase (EC 1.2.1.38). Genes: argC (EV196_105157, A0A4V2QDW4)
  N-acetyl-L-glutamate 5-semialdehyde + phosphate + NADP(+) = N-acetyl-L-glutamyl 5-phosphate + NADPH + H(+) [RHEA:21588]

Sub-pathway: carbamoyl phosphate from bicarbonate
Step 1 of 1: carbamoyl-phosphate synthase (glutamine-hydrolyzing) (EC 6.3.5.5). Genes: carA (EV196_10765, A0A4R1RES6)
  hydrogencarbonate + L-glutamine + 2 ATP + H2O = carbamoyl phosphate + L-glutamate + 2 ADP + phosphate + 2 H(+) [RHEA:18633]
  L-glutamine + H2O = L-glutamate + NH4(+) [RHEA:15889]

Sub-pathway: L-arginine from L-ornithine and carbamoyl phosphate
Step 3 of 3: argininosuccinate lyase (EC 4.3.2.1). Genes: EV196_105149 (A0A4R1RHS2)
  2-(N(omega)-L-arginino)succinate = fumarate + L-arginine [RHEA:24020]

Not placed at a step:
Member: N-succinylornithine carbamoyltransferase (EC 2.1.3.11). Genes: argF' (EV196_105152, A0A4R1RIL6)
  N(2)-succinyl-L-ornithine + carbamoyl phosphate = N(2)-succinyl-L-citrulline + phosphate + H(+) [RHEA:25884]
Other members. Genes: EV196_105158 (A0A4R1RHE5)
